One subsystem of Gut microbiome atlas model msp_1390, a genome-scale metabolic model of unclassified Candidatus Gastranaerophilales (metagenomic species pangenome msp_1390): 16 reactions.
The model file names no subsystems; reactions are grouped by the subsystem or pathway that their identifiers have in BiGG, VMH, KEGG or MetaCyc, so a group may be only a fragment of its pathway.

1. L-Tyrosine:tRNA(Tyr) ligase (AMP-forming), EC 6.1.1.1
   ATP + H+ + L-Tyrosine + tRNA(Tyr) => PPi + AMP + L-Tyrosyl-tRNA(Tyr)  (cytosol)

2. L-Alanine:tRNA(Ala) ligase (AMP-forming), EC 6.1.1.7
   ATP + L-Alanine + H+ + tRNA(Ala) => PPi + AMP + L-Alanyl-tRNA  (cytosol)

3. L-Arginine:tRNA(Arg) ligase (AMP-forming), EC 6.1.1.19
   ATP + L-Arginine + H+ + tRNA(Arg) => PPi + AMP + L-Arginyl-tRNA  (cytosol)

4. L-Cysteine:tRNA(Cys) ligase (AMP-forming), EC 6.1.1.16
   ATP + H+ + L-Cysteine + tRNA(Cys) => PPi + AMP + L-Cysteinyl-tRNA(Cys)  (cytosol)

5. Glycine:tRNA(Gly) ligase (AMP-forming), EC 6.1.1.14
   ATP + Glycine + H+ + tRNA(Gly) => PPi + AMP + Glycyl-tRNA(Gly)  (cytosol)

6. L-Histidine:tRNA(His) ligase (AMP-forming), EC 6.1.1.21
   ATP + H+ + L-Histidine + tRNA(His) => PPi + AMP + L-Histidyl-tRNA(His)  (cytosol)

7. L-Isoleucine:tRNA(Ile) ligase (AMP-forming), EC 6.1.1.5
   ATP + H+ + L-Isoleucine + tRNA(Ile) => PPi + AMP + L-Isoleucyl-tRNA(Ile)  (cytosol)

8. L-Leucine:tRNA(Leu) ligase (AMP-forming), EC 6.1.1.4
   ATP + H+ + L-Leucine + tRNA(Leu) => PPi + AMP + L-Leucyl-tRNA  (cytosol)

9. L-Methionine:tRNAMet ligase (AMP-forming), EC 6.1.1.10
   ATP + L-Methionine + H+ + tRNA(Met) => PPi + AMP + L-Methionyl-tRNA  (cytosol)

10. L-Phenylalanine:tRNA(Ala) ligase (AMP-forming), EC 6.1.1.20
   ATP + L-Phenylalanine + H+ + tRNA(Phe) => PPi + AMP + L-Phenylalanyl-tRNA(Phe)  (cytosol)

11. L-Proline:tRNA(Pro) ligase (AMP-forming), EC 6.1.1.15
   ATP + H+ + L-Proline + tRNA(Pro) => PPi + AMP + L-Prolyl-tRNA(Pro)  (cytosol)

12. L-Serine:tRNA(Ser) ligase (AMP-forming), EC 6.1.1.11
   ATP + L-Serine + tRNA(Ser) => PPi + AMP + L-Seryl-tRNA(Ser)  (cytosol)

13. L-Threonine:tRNA(Thr) ligase (AMP-forming), EC 6.1.1.3
   ATP + L-Threonine + tRNA(Thr) => PPi + AMP + L-Threonyl-tRNA(Thr)  (cytosol)

14. L-Tryptophan -tRNA(Trp) ligase (AMP-forming), EC 6.1.1.2
   ATP + L-Tryptophan + H+ + tRNA(Trp) => PPi + AMP + L-Tryptophanyl-tRNA(Trp)  (cytosol)

15. L-Valine:tRNAVal ligase (AMP-forming), EC 6.1.1.9
   ATP + H+ + L-Valine + tRNA(Val) => PPi + AMP + L-Valyl-tRNA(Val)  (cytosol)

16. L-Aspartate:tRNA(Asp) ligase (AMP-forming), EC 6.1.1.12, 6.1.1.23
   ATP + L-Aspartate + H+ + tRNA(Asp) => PPi + AMP + L-Aspartyl-tRNA(Asp)  (cytosol)

Subsystem: Aminoacyl-tRNA biosynthesis